EMBL GEMs Roseicitreum antarcticum CGMCC 1 8894: Transport, Outer Membrane Porin
Organism: Roseicitreum antarcticum CGMCC 1 8894
77 reactions and 3 genes.
The model file names no subsystems; reactions are grouped by the subsystem or pathway that their identifiers have in BiGG, VMH, KEGG or MetaCyc, so a group may be only a fragment of its pathway.

- 2',3'-Cyclic AMP [extracellular space] <=> 2',3'-Cyclic AMP [periplasm]. 23cAMP transport via diffusion (extracellular to periplasm), no gene assigned.
- 2',3'-Cyclic CMP [extracellular space] <=> 2',3'-Cyclic CMP [periplasm]. 23cCMP transport via diffusion (extracellular to periplasm), no gene assigned.
- 2',3'-Cyclic GMP [extracellular space] <=> 2',3'-Cyclic GMP [periplasm]. 23cGMP transport via diffusion (extracellular to periplasm), no gene assigned.
- 2',3'-Cyclic UMP [extracellular space] <=> 2',3'-Cyclic UMP [periplasm]. 23cUMP transport via diffusion (extracellular to periplasm), no gene assigned.
- L-alanine-D-glutamate-meso-2,6-diaminoheptanedioate-D-alanine [extracellular space] <=> L-alanine-D-glutamate-meso-2,6-diaminoheptanedioate-D-alanine [periplasm]. LalaDgluMdapDala (pentapeptide) transport via diffusion (extracellular to periplasm), no gene assigned.
- Acetate [extracellular space] <=> Acetate [periplasm]. Acetate transport via diffusion (extracellular to periplasm), encoded by WP_092890460.1.
- N-Acetyl-D-glucosamine(anhydrous)N-Acetylmuramic acid [extracellular space] <=> N-Acetyl-D-glucosamine(anhydrous)N-Acetylmuramic acid [periplasm]. GlcNAc-anhMurNAc transport via diffusion (extracellular to periplasm), no gene assigned.
- L-Aspartate [extracellular space] <=> L-Aspartate [periplasm]. L-aspartate transport via diffusion (extracellular to periplasm), no gene assigned.
- Butanesulfonate [extracellular space] <=> Butanesulfonate [periplasm]. Butanesulfonate transport via diffusion (extracellular to periplasm), encoded by WP_092890460.1.
- Butyrate (n-C4:0) [extracellular space] <=> Butyrate (n-C4:0) [periplasm]. Butyrate transport via diffusion (extracellular to periplasm), encoded by WP_092890460.1.
- Calcium [extracellular space] <=> Calcium [periplasm]. Calcium (Ca+2) transport via diffusion (extracellular to periplasm) (EC 3.6.3.8), encoded by WP_092890460.1.
- Cadmium [extracellular space] <=> Cadmium [periplasm]. Cadmium (Cd+2) transport via diffusion (extracellular to periplasm), encoded by WP_092890460.1.
- Choline [extracellular space] <=> Choline [periplasm]. Choline transport via diffusion (extracellular to periplasm), no gene assigned.
- Chloride [extracellular space] <=> Chloride [periplasm]. Chloride (Cl-1) transport via diffusion (extracellular to periplasm), encoded by WP_092890460.1.
- CO2 [extracellular space] <=> CO2 [periplasm]. CO2 transport via diffusion (extracellular to periplasm), encoded by WP_092890460.1.
- Co2+ [extracellular space] <=> Co2+ [periplasm]. Cobalt (Co+2) transport via diffusion (extracellular to periplasm), encoded by WP_092890460.1.
- Cu2+ [extracellular space] <=> Cu2+ [periplasm]. Copper (Cu+2) transport via diffusion (extracellular to periplasm), encoded by WP_092890460.1.
- Cu+ [extracellular space] <=> Cu+ [periplasm]. Copper (Cu+1) transport via diffusion (extracellular to periplasm), encoded by WP_092890460.1.
- D-Alanine [extracellular space] <=> D-Alanine [periplasm]. D-Alanine transport via diffusion (extracellular to periplasm), no gene assigned.
- D Arabinose [extracellular space] <=> D Arabinose [periplasm]. D-arabinose transport via diffusion (extracellular to periplasm), encoded by WP_092889972.1.
- Decanoate (n-C10:0) [extracellular space] <=> Decanoate (n-C10:0) [periplasm]. Decanoate transport via diffusion (extracellular to periplasm), no gene assigned.
- D-Lactate [extracellular space] <=> D-Lactate [periplasm]. D-lactate transport via diffusion (extracellular to periplasm), no gene assigned.
- Ethanesulfonate [extracellular space] <=> Ethanesulfonate [periplasm]. Ethanesulfonate transport via diffusion (extracellular to periplasm), encoded by WP_092890460.1.
- Ethanol [extracellular space] <=> Ethanol [periplasm]. Ethanol transport via diffusion (extracellular to periplasm), encoded by WP_092890460.1.
- Fe2+ [extracellular space] <=> Fe2+ [periplasm]. Iron (II) transport via diffusion (extracellular to periplasm), encoded by WP_092890460.1.
- Fe3+ [extracellular space] <=> Fe3+ [periplasm]. Iron (III) transport via diffusion (extracellular to periplasm), encoded by WP_092890460.1.
- Formate [extracellular space] <=> Formate [periplasm]. Formate transport via diffusion (extracellular to periplasm), encoded by WP_092890460.1.
- Sn-Glycero-3-phosphoethanolamine [extracellular space] <=> Sn-Glycero-3-phosphoethanolamine [periplasm]. Glycero-3-phosphoethanolamine transport via diffusion (extracellular to periplasm), no gene assigned.
- D-Galacturonate [extracellular space] <=> D-Galacturonate [periplasm]. D-galacturonate transport via diffusion (extracellular to periplasm), encoded by WP_092890460.1.
- D-Gluconate [extracellular space] <=> D-Gluconate [periplasm]. D-gluconate transport via diffusion (extracellular to periplasm), no gene assigned.
- D-Glucose [extracellular space] <=> D-Glucose [periplasm]. Glucose transport via diffusion (extracellular to periplasm), no gene assigned.
- D-Glucuronate [extracellular space] <=> D-Glucuronate [periplasm]. D-glucuronat transport via diffusion (extracellular to periplasm), encoded by WP_092890460.1.
- Glycerol [extracellular space] <=> Glycerol [periplasm]. Glycerol transport via diffusion (extracellular to periplasm), encoded by WP_092890460.1.
- Glycine [extracellular space] <=> Glycine [periplasm]. Glycine transport via diffusion (extracellular to periplasm), no gene assigned.
- Guanosine [extracellular space] <=> Guanosine [periplasm]. Guanosine transport via diffusion (extracellular to periplasm), no gene assigned.
- Reduced glutathione [extracellular space] <=> Reduced glutathione [periplasm]. Glutathione transport via diffusion (extracellular to periplasm), no gene assigned.
- H2O [extracellular space] <=> H2O [periplasm]. H2O transport via diffusion (extracellular to periplasm), encoded by WP_092884857.1 or WP_092890460.1 (can also be spontaneous).
- Hydrogen sulfide [extracellular space] <=> Hydrogen sulfide [periplasm]. H2s transport via diffusion (extracellular to periplasm), no gene assigned.
- H2 [extracellular space] <=> H2 [periplasm]. Hydrogen transport via diffusion (extracellular to periplasm), encoded by WP_092890460.1.
- Hg2+ [extracellular space] <=> Hg2+ [periplasm]. Mercury (Hg+2) transport via diffusion (extracellular to periplasm), no gene assigned.
- L-Histidine [extracellular space] <=> L-Histidine [periplasm]. L-histidine transport via diffusion (extracellular to periplasm), no gene assigned.
- H+ [extracellular space] <=> H+ [periplasm]. Proton transport via diffusion (extracellular to periplasm), encoded by WP_092890460.1.
- Hypoxanthine [extracellular space] <=> Hypoxanthine [periplasm]. Hypoxanthine transport via diffusion (extracellular to periplasm), encoded by WP_092890460.1.
- L-Isoleucine [extracellular space] <=> L-Isoleucine [periplasm]. L-isoleucine transport via diffusion (extracellular to periplasm), encoded by WP_092890460.1.
- Isethionic acid [extracellular space] <=> Isethionic acid [periplasm]. Isethionate transport via diffusion (extracellular to periplasm), encoded by WP_092890460.1.
- Potassium [extracellular space] <=> Potassium [periplasm]. Potassium transport via diffusion (extracellular to periplasm), encoded by WP_092890460.1.
- L-Leucine [extracellular space] <=> L-Leucine [periplasm]. L-leucine transport via diffusion (extracellular to periplasm), encoded by WP_092890460.1.
- L-Lysine [extracellular space] <=> L-Lysine [periplasm]. L-lysine transport via diffusion (extracellular to periplasm), encoded by WP_092890460.1.
- Methanol [extracellular space] <=> Methanol [periplasm]. Methanol transport via diffusion (extracellular to periplasm), encoded by WP_092890460.1.
- L-Methionine [extracellular space] <=> L-Methionine [periplasm]. L-methionine transport via diffusion (extracellular to periplasm), no gene assigned.
- Magnesium [extracellular space] <=> Magnesium [periplasm]. Magnesium (Mg+2) transport via diffusion (extracellular to periplasm), encoded by WP_092890460.1.
- Mn2+ [extracellular space] <=> Mn2+ [periplasm]. Manganese (Mn+2) transport via diffusion (extracellular to periplasm), encoded by WP_092890460.1.
- Molybdate [extracellular space] <=> Molybdate [periplasm]. Molybdate transport via diffusion (extracellular to periplasm), encoded by WP_092890460.1.
- Methanesulfonate [extracellular space] <=> Methanesulfonate [periplasm]. Methanesulfonate transport via diffusion (extracellular to periplasm), encoded by WP_092890460.1.
- Sodium [extracellular space] <=> Sodium [periplasm]. Sodium transport via diffusion (extracellular to periplasm), encoded by WP_092890460.1.
- Ammonium [extracellular space] <=> Ammonium [periplasm]. Ammonia transport via diffusion (extracellular to periplasm), encoded by WP_092890460.1 (can also be spontaneous).
- Nickel [extracellular space] <=> Nickel [periplasm]. Nickel transport via diffusion (extracellular to periplasm), encoded by WP_092890460.1.
- Nitrite [extracellular space] <=> Nitrite [periplasm]. Nitrite transport via diffusion (extracellular to periplasm), encoded by WP_092890460.1.
- Nitrate [extracellular space] <=> Nitrate [periplasm]. Nitrate transport via diffusion (extracellular to periplasm), encoded by WP_092890460.1.
- Octanoate (n-C8:0) [extracellular space] <=> Octanoate (n-C8:0) [periplasm]. Octanoate transport via diffusion (extracellular to periplasm), no gene assigned.
- Phosphate [extracellular space] <=> Phosphate [periplasm]. Phosphate transport via diffusion (extracellular to periplasm), encoded by WP_092890460.1.
- Propionate (n-C3:0) [extracellular space] <=> Propionate (n-C3:0) [periplasm]. Propionate transport via diffusion, encoded by WP_092890460.1.
- L-Prolinylglycine [extracellular space] <=> L-Prolinylglycine [periplasm]. L-Prolinylglycine transport via diffusion (extracellular to periplasm), no gene assigned.
- L-Proline [extracellular space] <=> L-Proline [periplasm]. L-proline transport via diffusion (extracellular to periplasm), no gene assigned.
- Putrescine [extracellular space] <=> Putrescine [periplasm]. Putrescine transport via diffusion (extracellular to periplasm), no gene assigned.
- Pyruvate [extracellular space] <=> Pyruvate [periplasm]. Pyruvate transport via diffusion (extracellular to periplasm), encoded by WP_092890460.1.
- D-Ribose [extracellular space] <=> D-Ribose [periplasm]. Ribose transport via diffusion (extracellular to periplasm), no gene assigned.
- Sulfite [extracellular space] <=> Sulfite [periplasm]. Sulfite transport via diffusion (extracellular to periplasm), encoded by WP_092890460.1.
- Sulfate [extracellular space] <=> Sulfate [periplasm]. Sulfate transport via diffusion (extracellular to periplasm), encoded by WP_092890460.1.
- Spermidine [extracellular space] <=> Spermidine [periplasm]. Spermidine transport via diffusion (extracellular to periplasm), no gene assigned.
- Sucrose [extracellular space] <=> Sucrose [periplasm]. Sucrose transport transport via diffusion (extracellular to periplasm), no gene assigned.
- Sulfoacetate [extracellular space] <=> Sulfoacetate [periplasm]. Sulfoaceate transport via diffusion (extracellular to periplasm), encoded by WP_092890460.1.
- Taurine [extracellular space] <=> Taurine [periplasm]. Taurine transport via diffusion (extracellular to periplasm), encoded by WP_092890460.1.
- Thiosulfate [extracellular space] <=> Thiosulfate [periplasm]. Thiosulfate transport via diffusion (extracellular to periplasm), encoded by WP_092890460.1.
- L-Valine [extracellular space] <=> L-Valine [periplasm]. L-valine transport via diffusion (extracellular to periplasm), encoded by WP_092890460.1.
- L-Xylulose [extracellular space] <=> L-Xylulose [periplasm]. L-xylulose transport via diffusion (extracellular to periplasm), no gene assigned.
- Zinc [extracellular space] <=> Zinc [periplasm]. Zinc (Zn+2) transport via diffusion (extracellular to periplasm), encoded by WP_092890460.1.

Genes: WP_092890460.1, WP_092889972.1, WP_092884857.1